Nucleotides and nucleic acids in Diaphorobacter polyhydroxybutyrativorans SL 205
Subsystem of EMBL GEMs Diaphorobacter polyhydroxybutyrativorans SL 205, a genome-scale metabolic model of Diaphorobacter polyhydroxybutyrativorans SL 205. It holds 7 reactions and 2 genes.
The model file names no subsystems; reactions are grouped by the subsystem or pathway that their identifiers have in BiGG, VMH, KEGG or MetaCyc, so a group may be only a fragment of its pathway.

1. 3  nucleotidase  3  AMP, EC 3.1.3.6
   H2O + 3'-AMP → Adenosine + Phosphate  (cytosol)
   Genes: BA022_RS18825

2. 3  nucleotidase  3  UMP, EC 3.1.3.6
   H2O + 3'-UMP → Phosphate + Uridine  (cytosol)
   Genes: BA022_RS18825

3. 3  nucleotidase  3  cMP, EC 3.1.3.6
   H2O + 3'-cmp → Cytidine + Phosphate  (cytosol)
   Genes: BA022_RS18825

4. 3  nucleotidase  guanosine 3  phosphate, EC 3.1.3.6
   H2O + 3'-GMP → Guanosine + Phosphate  (cytosol)
   Genes: BA022_RS18825

5. Deoxycytidine kinase, EC 2.7.1.145, 2.7.1.213, 2.7.1.74
   ATP + Deoxycytidine → ADP + DCMP + H+  (cytosol)

6. Deoxyinosine kinase
   ATP + Deoxyinosine → ADP + DIMP  (cytosol)

7. Uricase, EC 1.7.3.3
   2 H2O + O2 + Urate → Allantoin + CO2 + Hydrogen peroxide  (cytosol)
   Genes: uraH

Genes: BA022_RS18825, uraH